Valine, leucine and isoleucine biosynthesis - Staphylococcus pettenkoferi
KEGG pathway spet00290
Organism: Staphylococcus pettenkoferi (Prokaryotes > Bacteria > Bacilli > Staphylococcus)
Projected from a reference pathway through KEGG orthologs, so not all of it need apply to this organism.
Class: Metabolism > Amino acid metabolism

Valine/isoleucine biosynthesis, pyruvate => valine / 2-oxobutanoate => isoleucine (module M00019, complete in this genome):
(1) Pyruvate => (S)-2-Acetolactate. (S)-2-Acetolactate + CO2 <=> 2 Pyruvate (R00226, EC 2.2.1.6). Catalysed by acetolactate synthase I/II/III large subunit: ilvB (CEP67_04260); acetolactate synthase I/III small subunit: ilvN (CEP67_04265).
(2) (S)-2-Acetolactate <=> 3-Hydroxy-3-methyl-2-oxobutanoic acid (R05071, EC 1.1.1.86). Catalysed by ketol-acid reductoisomerase: CEP67_04270.
(3) 3-Hydroxy-3-methyl-2-oxobutanoic acid <=> (R)-2,3-Dihydroxy-3-methylbutanoate. (R)-2,3-Dihydroxy-3-methylbutanoate + NADP+ <=> 3-Hydroxy-3-methyl-2-oxobutanoic acid + NADPH + H+ (R04440, EC 1.1.1.86). Catalysed by ketol-acid reductoisomerase: CEP67_04270.
  Alternative to steps 2-3: (S)-2-Acetolactate => (R)-2,3-Dihydroxy-3-methylbutanoate. (R)-2,3-Dihydroxy-3-methylbutanoate + NADP+ <=> (S)-2-Acetolactate + NADPH + H+ (R04439, EC 1.1.1.86). Catalysed by ketol-acid reductoisomerase: CEP67_04270.
(4) (R)-2,3-Dihydroxy-3-methylbutanoate => 3-Methyl-2-oxobutanoic acid. (R)-2,3-Dihydroxy-3-methylbutanoate <=> 3-Methyl-2-oxobutanoic acid + H2O (R04441, EC 4.2.1.9). Catalysed by dihydroxy-acid dehydratase: ilvD (CEP67_04255), ilvD (CEP67_07960).
(5) 3-Methyl-2-oxobutanoic acid => L-Valine. L-Valine + 2-Oxoglutarate <=> 3-Methyl-2-oxobutanoic acid + L-Glutamate (R01214, EC 2.6.1.42). Catalysed by branched-chain amino acid aminotransferase: CEP67_09765.
(6) New starting compound: 2-Oxobutanoate => (S)-2-Aceto-2-hydroxybutanoate. Pyruvate + 2-Oxobutanoate <=> (S)-2-Aceto-2-hydroxybutanoate + CO2 (R08648, EC 2.2.1.6). Catalysed by acetolactate synthase I/II/III large subunit: ilvB; acetolactate synthase I/III small subunit: ilvN.
(7) (S)-2-Aceto-2-hydroxybutanoate <=> (R)-3-Hydroxy-3-methyl-2-oxopentanoate (R05069, EC 1.1.1.86). Catalysed by ketol-acid reductoisomerase: CEP67_04270.
(8) (R)-3-Hydroxy-3-methyl-2-oxopentanoate <=> (R)-2,3-Dihydroxy-3-methylpentanoate. (R)-2,3-Dihydroxy-3-methylpentanoate + NADP+ <=> (R)-3-Hydroxy-3-methyl-2-oxopentanoate + NADPH + H+ (R05068, EC 1.1.1.86). Catalysed by ketol-acid reductoisomerase: CEP67_04270.
(9) (R)-2,3-Dihydroxy-3-methylpentanoate => (S)-3-Methyl-2-oxopentanoic acid. (R)-2,3-Dihydroxy-3-methylpentanoate <=> (S)-3-Methyl-2-oxopentanoic acid + H2O (R05070, EC 4.2.1.9). Catalysed by dihydroxy-acid dehydratase: ilvD.
(10) (S)-3-Methyl-2-oxopentanoic acid => L-Isoleucine. L-Isoleucine + 2-Oxoglutarate <=> (S)-3-Methyl-2-oxopentanoic acid + L-Glutamate (R02199, EC 2.6.1.42). Catalysed by branched-chain amino acid aminotransferase: CEP67_09765.

Leucine biosynthesis, 2-oxoisovalerate => 2-oxoisocaproate (module M00432, complete in this genome):
(1) 3-Methyl-2-oxobutanoic acid + Acetyl-CoA => alpha-Isopropylmalate. alpha-Isopropylmalate + CoA <=> Acetyl-CoA + 3-Methyl-2-oxobutanoic acid + H2O (R01213, EC 2.3.3.13). Catalysed by 2-isopropylmalate synthase: CEP67_04275.
(2) alpha-Isopropylmalate <=> (2R,3S)-3-Isopropylmalate. alpha-Isopropylmalate <=> 2-Isopropylmaleate + H2O (R03968, EC 4.2.1.33). Catalysed by 3-isopropylmalate/(R)-2-methylmalate dehydratase large subunit: leuC (CEP67_04285); 3-isopropylmalate/(R)-2-methylmalate dehydratase small subunit: leuD (CEP67_04290). Then: (2R,3S)-3-Isopropylmalate <=> 2-Isopropylmaleate + H2O (R04001, EC 4.2.1.33). Catalysed by 3-isopropylmalate/(R)-2-methylmalate dehydratase large subunit: leuC; 3-isopropylmalate/(R)-2-methylmalate dehydratase small subunit: leuD.
(3) (2R,3S)-3-Isopropylmalate => 4-Methyl-2-oxopentanoate. (2R,3S)-3-Isopropylmalate + NAD+ <=> (2S)-2-Isopropyl-3-oxosuccinate + NADH + H+ (R04426, EC 1.1.1.85). Catalysed by 3-isopropylmalate dehydrogenase: leuB (CEP67_04280). Then: 4-Methyl-2-oxopentanoate + CO2 <=> (2S)-2-Isopropyl-3-oxosuccinate (R01652). Non-enzymatic.

Isoleucine biosynthesis, pyruvate => 2-oxobutanoate (module M00535, partly present):
(1) Pyruvate => (R)-2-Methylmalate. Reaction R07399. No gene is listed for this step.
(2) (R)-2-Methylmalate => 2-Methylmaleate. (R)-2-Methylmalate <=> 2-Methylmaleate + H2O (R03896, EC 4.2.1.35). Catalysed by 3-isopropylmalate/(R)-2-methylmalate dehydratase large subunit: leuC; 3-isopropylmalate/(R)-2-methylmalate dehydratase small subunit: leuD.
(3) 2-Methylmaleate => D-erythro-3-Methylmalate. 2-Methylmaleate + H2O <=> D-erythro-3-Methylmalate (R03898, EC 4.2.1.35). Catalysed by 3-isopropylmalate/(R)-2-methylmalate dehydratase large subunit: leuC; 3-isopropylmalate/(R)-2-methylmalate dehydratase small subunit: leuD.
(4) D-erythro-3-Methylmalate => 2-Oxobutanoate. 2-Oxobutanoate + CO2 + NADH + H+ <=> D-erythro-3-Methylmalate + NAD+ (R00994, EC 1.1.1.85). Catalysed by 3-isopropylmalate dehydrogenase: leuB.

Further reactions:
  L-Threonine => 2-Oxobutanoate. L-Threonine <=> 2-Oxobutanoate + Ammonia (R00996, EC 4.3.1.19). Catalysed by threonine dehydratase: CEP67_04295, CEP67_08385.
  L-Leucine <=> 4-Methyl-2-oxopentanoate. L-Leucine + 2-Oxoglutarate <=> 4-Methyl-2-oxopentanoate + L-Glutamate (R01090, EC 2.6.1.42). Catalysed by branched-chain amino acid aminotransferase: CEP67_09765.

Modules complete in this genome:
  Valine/isoleucine biosynthesis, pyruvate => valine / 2-oxobutanoate => isoleucine (M00019)
  Isoleucine biosynthesis, threonine => 2-oxobutanoate => isoleucine (M00570)
  Leucine biosynthesis, 2-oxoisovalerate => 2-oxoisocaproate (M00432)
